Organism: Brevibacterium mcbrellneri ATCC 49030. Proteins placed by automatic annotation (unreviewed entries).

Sub-pathway: NH(3) and pyruvate from L-alanine
Step 1 of 1: alanine dehydrogenase (EC 1.4.1.1). Genes: ald (HMPREF0183_1649, D4YNY9)
  L-alanine + NAD(+) + H2O = pyruvate + NH4(+) + NADH + H(+) [RHEA:18405]

Pathway: L-alanine degradation via dehydrogenase pathway (amino-acid degradation) in Brevibacterium mcbrellneri ATCC 49030.
